Organism: Olea europaea
Source: MapMan bin assignment (PLAZA 5.0)

Genes assigned to this bin (2):
- Oeu006976.1
- Oeu034043.1

MapMan bin: Nucleotide metabolism > pyrimidines > catabolism > cytidine deaminase
Identifier: 6.2.4.2
Parent bin: Nucleotide metabolism > pyrimidines > catabolism
